Organism: Brassica oleracea
Source: MapMan bin assignment (PLAZA 5.0)

Genes assigned to this bin (2):
- BolC7t43779H
- BolC2t08313H

MapMan bin: Cell cycle organisation > mitosis and meiosis > meiotic recombination > meiotic initiation > transcription factor (MMD1/DUET)
Identifier: 13.3.5.1.3
Parent bin: Cell cycle organisation > mitosis and meiosis > meiotic recombination > meiotic initiation
